Isoprenoid biosynthesis in Snodgrassella alvi wkB2

Genome GCF_000600005.1 (Betaproteobacteria); 10 of 18 orthologous groups present.

- GpsA, Glycerol-3-phosphate dehydrogenase (COG0240; EC 1.1.1.94): SALWKB2_RS09240 (WP_025331391.1, 325 aa)
- DAK1, Dihydroxyacetone kinase (COG2376; EC 2.7.1.29;EC 2.7.1.121): SALWKB2_RS08890 (WP_025331324.1, 549 aa)
- LldD, Isopentenyl-diphosphate delta-isomerase (COG1304; EC 5.3.3.2): SALWKB2_RS01630 (WP_025329950.1, 389 aa)
- Dxr, 1-deoxy-D-xylulose 5-phosphate reductoisomerase (COG0743; EC 1.1.1.267): SALWKB2_RS00220 (WP_025329700.1, 400 aa)
- IspA, Geranylgeranyl pyrophosphate synthase (COG0142; EC 2.5.1.10): SALWKB2_RS08555 (WP_025331260.1, 324 aa), SALWKB2_RS11445 (WP_025331810.1, 298 aa)
- IspD, 2-C-methyl-D-erythritol 4-phosphate cytidylyltransferase (COG1211; EC 2.7.7.60): SALWKB2_RS03425 (WP_025330288.1, 235 aa)
- IspE, 4-diphosphocytidyl-2-C-methyl-D-erythritol 2-phosphate synthase (COG1947; EC 2.7.1.148): SALWKB2_RS05085 (WP_025330602.1, 282 aa)
- IspF, 2-C-methyl-D-erythritol 2,4-cyclodiphosphate synthase (COG0245; EC 4.6.1.12): SALWKB2_RS03430 (WP_025330289.1, 160 aa)
- IspG, 4-hydroxy-3-methylbut-2-enyl diphosphate synthase IspG/GcpE (COG0821; EC 1.17.7.1;EC 1.17.7.3): SALWKB2_RS06160 (WP_025330805.1, 422 aa)
- IspH, 4-Hydroxy-3-methylbut-2-enyl diphosphate reductase IspH (COG0761; EC 1.17.7.4): SALWKB2_RS02785 (WP_025330165.1, 313 aa)
Not found in this genome: GlpA (COG0578), GldA (COG0371), PksG (COG3425), HMG1 (COG1257), ERG12 (COG1577), ERG8 (COG3890), MVD1 (COG3407), Idi (COG1443)
